Organism: Pseudodesulfovibrio mercurii. Proteins placed by automatic annotation (unreviewed entries).

Sub-pathway: CDP-diacylglycerol from sn-glycerol 3-phosphate
Step 2 of 3: 1-acylglycerol-3-phosphate O-acyltransferase (EC 2.3.1.51). Genes: DND132_0016 (F0JCQ6)
  a 1-acyl-sn-glycero-3-phosphate + an acyl-CoA = a 1,2-diacyl-sn-glycero-3-phosphate + CoA [RHEA:19709]
Step 3 of 3: phosphatidate cytidylyltransferase (EC 2.7.7.41). Genes: DND132_0007 (F0JC90)
  a 1,2-diacyl-sn-glycero-3-phosphate + CTP + H(+) = a CDP-1,2-diacyl-sn-glycerol + diphosphate [RHEA:16229]

Pathway: CDP-diacylglycerol biosynthesis (phospholipid metabolism) in Pseudodesulfovibrio mercurii.
